UDP-alpha-D-glucuronate biosynthesis in Sphingomonas spermidinifaciens

Class: Nucleotide-sugar biosynthesis. Proteins placed by automatic annotation (unreviewed entries).

Sub-pathway: UDP-alpha-D-glucuronate from UDP-alpha-D-glucose
Step 1 of 1: UDP-glucose 6-dehydrogenase (EC 1.1.1.22). Genes: COC42_16700 (A0A2A4B1Y1)
  UDP-alpha-D-glucose + 2 NAD(+) + H2O = UDP-alpha-D-glucuronate + 2 NADH + 3 H(+) [RHEA:23596]
